One subsystem of EMBL GEMs Bacteroides reticulotermitis JCM 10512, a genome-scale metabolic model of Bacteroides reticulotermitis JCM 10512: 3 reactions and 2 genes.
The model file names no subsystems; reactions are grouped by the subsystem or pathway that their identifiers have in BiGG, VMH, KEGG or MetaCyc, so a group may be only a fragment of its pathway.

1. Acyl-CoA dehydrogenase (butanoyl-CoA), EC 1.3.99.2
   Crotonoyl-CoA + H+ + Nicotinamide adenine dinucleotide - reduced -> Butanoyl-CoA + Nicotinamide adenine dinucleotide  (cytosol)
   Genes: WP_044165614.1

2. Acyl-CoA dehydrogenase (hexanoyl-CoA), EC 1.3.1.44
   H+ + Trans-Hex-2-enoyl-CoA + Nicotinamide adenine dinucleotide - reduced -> Hexanoyl-CoA (n-C6:0CoA) + Nicotinamide adenine dinucleotide  (cytosol)
   Genes: WP_044165614.1

3. Fatty acid  CoA ligase  tetradecanoate
   ATP + Coenzyme A + Tetradecanoate (n-C14:0) -> AMP + Diphosphate + Tetradecanoyl-CoA (n-C14:0CoA)  (cytosol)
   Genes: WP_044160654.1

Genes: WP_044165614.1, WP_044160654.1

Subsystem: Fatty Acid Degradation